MapMan bin: Secondary metabolism > nitrogen-containing secondary compounds
Species: Cyanidioschyzon merolae
Database: MapMan bin assignment (Mercator4 X4, Ensembl Plants 39)
Identifier: 9.3
Parent bin: Secondary metabolism
Child terms with annotated genes: Secondary metabolism > nitrogen-containing secondary compounds > alkaloids (1); Secondary metabolism > nitrogen-containing secondary compounds > glucosinolates (4)

Secondary metabolism > nitrogen-containing secondary compounds > alkaloids (1):
CYME_CMP107C

Secondary metabolism > nitrogen-containing secondary compounds > glucosinolates (4):
CMO094C, CYME_CMH040C, CYME_CMM229C, CYME_CMS078C
